Nitrate reduction (assimilation) in Micromonospora chaiyaphumensis

Class: Nitrogen metabolism. Proteins placed by automatic annotation (unreviewed entries).

Member: assimilatory sulfite reductase (ferredoxin) (EC 1.8.7.1). Genes: GA0070214_104330 (A0A1C4WTJ0)
  hydrogen sulfide + 6 oxidized [2Fe-2S]-[ferredoxin] + 3 H2O = sulfite + 6 reduced [2Fe-2S]-[ferredoxin] + 7 H(+) [RHEA:23132]
